Organism: Neolewinella litorea. Proteins placed by automatic annotation (unreviewed entries).

Other members. Genes: ftcD (E4021_17080, A0A4S4NA05)

Pathway: L-histidine degradation into L-glutamate (amino-acid degradation) in Neolewinella litorea.
